A KEGG organism pathway
Organism: Bradyrhizobium sp. BTAi1 (Prokaryotes > Bacteria > Alphaproteobacteria > Bradyrhizobium)
Projected from a reference pathway through KEGG orthologs, so not all of it need apply to this organism.

[Genes]
* BBta_5495: Flagellar hook-basal body complex protein FliE [K02408]
* fliF (BBta_1876): Flagellar basal body M-ring protein [K02409]
* fliG (BBta_1875): Flagellar motor switch protein fliG [K02410]
* BBta_1874: putative protein involved in flagellar synthesis [K02411]
* fliI (BBta_6532): flagellum-specific ATP synthase [K02412; EC 7.4.2.8]
* BBta_6531: putative flagelar FliJ protein [K02413]
* BBta_1880: putative flagellar hook length determination protein [K02414]
* fliL (BBta_5508): Flagellar basal body-associated protein FliL [K02415]
* fliM (BBta_5507): Flagellar motor switch protein FliM [K02416]
* fliN (BBta_1873): flagellar motor switch protein [K02417]
* BBta_4891: hypothetical protein [K02417]
* BBta_5498: putative exported protein of unknown function [K02418]
* fliP (BBta_5499): Flagellar transport protein FliP [K02419]
* BBta_p0122: Flagellar biosynthetic protein fliQ [K02420]
* fliQ (BBta_5494): Flagellar biosynthetic protein fliQ [K02420]
* fliR (BBta_5493): Flagellar biosynthetic protein fliR [K02421]
* flhA (BBta_6527): Flagellar biosynthesis protein flhA [K02400]
* flhB (BBta_5492): Flagellar biosynthetic protein FlhB [K02401]
* BBta_5511: putative flagellar protein FlgA [K02386]
* BBta_5497: Putative flagellar basal-body rod protein flgB (putative proximal rod protein) [K02387]
* flgC (BBta_5496): flagellar basal-body rod protein FlgC (cell-proximal rod protein) [K02388]
* BBta_0911: putative flagellar basal-body rod protein (flgC) [K02388]
* BBta_3164: putative basal-body rod modification protein flgD [K02389]
* BBta_7244: putative flagellar basal-body rod modification protein FlgD [K02389]
* BBta_1878: putative flagellar basal-body rod modification protein FlgD [K02389]
* BBta_5537: putative Flagellar hook protein flgE [K02390]
* BBta_3165: putative flagellar hook protein FlgE [K02390]
* BBta_7242: putative flagellar hook protein FlgE [K02390]
* BBta_p0123: putative flagellar basal-body rod protein flgF [K02391]
* BBta_5509: putative flagellar basal-body rod protein (flgF or flgG) [K02391]
* BBta_7254: putative flagellar basal-body rod protein flgF [K02391]
* flgG (BBta_5510): Flagellar basal-body rod protein flgG (Distal rod protein) [K02392]
* flgH (BBta_5512): Flagellar L-ring protein (Basal body L-ring protein) [K02393]
* BBta_7233: putative flagellar L-ring protein FlgH [K02393]
* flgI (BBta_5520): Flagellar P-ring protein (basal body P-ring protein) [K02394]
* BBta_5521: hypothetical protein [K02395]
* BBta_5536: putative flagellar hook-associated protein 1 (HAP1, FlgK protein) [K02396]
* BBta_3168: putative flagellar hook-associated protein 1 (HAP1, FlgK protein) [K02396]
* BBta_7241: putative flagellar hook-associated protein [K02396]
* BBta_3169: putative flagellar hook-associated protein 3 (HAP3, flgL protein) (Hook-filament junction protein) [K02397]
* BBta_7240: hypothetical protein [K02397]
* BBta_5535: hypothetical protein [K02397]
* BBta_3159: putative flagellin [K02406]
* BBta_7243: hypothetical protein [K02406]
* BBta_5530: Putative flagellin protein, C-terminus [K02406]
* BBta_0522: hypothetical protein [K02406]
* BBta_5528: Putative flagellin protein, C-terminus [K02406]
* BBta_5527: Putative flagellin protein, C-terminus [K02406]
* BBta_3160: Putative flagellar hook-associated protein 2 (HAP2, fliD protein) [K02407]
* BBta_3161: Putative Flagellar protein fliS [K02422]
* BBta_3510: putative chemotaxis protein MotA (Flagellar motor component) [K02556]
* BBta_6939: Putative flagellar motor protein MotB [K02557]
* BBta_3511: putative chemotaxis protein MotB [K02557]
* rpoD (BBta_6775): RNA polymerase, sigma 70 subunit, RpoD [K03086]
* rpoN (BBta_0121): RNA polymerase, sigma 54 subunit, RpoN/SigL [K03092]
* flbD (BBta_1872): two component, sigma54 specific, transcriptional regulator, Fis family [K10943]

Name of this pathway: Flagellar assembly - Bradyrhizobium sp. BTAi1
KEGG pathway bbt02040
Class: Cellular Processes > Cell motility
